EMBL GEMs Desulfurivibrio alkaliphilus AHT 2: Reactions with no subsystem
Organism: Desulfurivibrio alkaliphilus AHT 2
9 reactions and 7 genes.

reaction | equation | compartment | EC | gene rule | PMID
Alcohol dehydrogenase (propanol) | NAD+ + 1-Propanol ⇌ H+ + NADH + Propanal | cytosol | 1.1.1.202 | WP_013163179.1 | -
Arsenate reductase (thioredoxin) | Arsenate + Reduced thioredoxin → Arsenite + H2O + Oxidized thioredoxin | cytosol | 1.20.4.4 | WP_013162819.1 | -
3 hydroxyacyl CoA dehydratase  3 hydroxydodecanoyl CoA | (S)-3-Hydroxydodecanoyl-CoA ⇌ H2O + Trans Dodec 2 enoyl CoA | cytosol | - | - | -
Ferredoxin : nadp reductase | H+ + NADH + 2 NADP+ + Ferredoxin (reduced form 4:2) → NAD+ + 2 NADPH + Ferredoxin (oxidized form 4:2) | cytosol | - | WP_013164096.1 | -
IMP cyclohydrolase | 5-Formamido-1-(5-phospho-D-ribosyl)imidazole-4-carboxamide → H2O + IMP | cytosol | 3.5.4.10 | WP_013163643.1 | -
Nitrogenase | 16 ATP + 16 H2O + 4 Ferredoxin (reduced form 4:2) + Nitrogen → 16 ADP + 6 H+ + H2 + 2 Ammonium + 16 Phosphate + 4 Ferredoxin (oxidized form 4:2) | cytosol | - | WP_013164631.1 and WP_013164634.1 and WP_013164635.1 | -
SCYSSL | 2 Reduced glutathione + S-Sulfo-L-cysteine ⇌ L-Cysteine + Oxidized glutathione + H+ + Sulfite | cytosol | - | - | -
Biomass reaction | 0.000215957 10-Formyltetrahydrofolate + 0.497466 L-Alanine + 0.000215957 S-Adenosyl-L-methionine + 0.286451 L-Arginine + 0.233442 L-Asparagine + 0.233442 L-Aspartate + 52.4155 ATP + 0.00504062 Calcium + 0.00504062 Chloride + 0.000557809 CoA + 9.68419e-05 Co2+ + 0.129292 CTP + 0.000686609 Cu2+ + 0.0886878 L-Cysteine + 0.0253397 DATP + 0.0261638 DCTP + 0.0261638 DGTP + 0.0253397 DTTP + 0.000215957 FAD + 0.00650293 Fe2+ + 0.00756142 Fe3+ + 0.254849 L-Glutamine + 0.254849 L-Glutamate + 0.59329 Glycine + 0.208303 GTP + 47.0666 H2O + 0.0917461 L-Histidine + 0.281354 L-Isoleucine + 0.189029 Potassium + 0.436303 L-Leucine + 0.332324 L-Lysine + 0.148832 L-Methionine + 0.00840103 Magnesium + 0.000215957 5,10-Methylenetetrahydrofolate + 0.000669178 Mn2+ + 9.68419e-05 Menaquinol 8 + 0.00177318 NAD+ + 0.000432883 NADP+ + 0.179414 L-Phenylalanine + 0.214074 L-Proline + 0.000215957 Pyridoxal 5'-phosphate + 0.000215957 Riboflavin + 0.208977 L-Serine + 0.004201 Sulfate + 0.000215957 5,6,7,8-Tetrahydrofolate + 0.000215957 Thiamine diphosphate + 0.245675 L-Threonine + 0.0550478 L-Tryptophan + 0.133541 L-Tyrosine + 0.0968419 Undecaprenyl-diphospho-N-acetylmuramoyl-(N-acetylglucosamine)-L-ala-D-glu-meso-2,6-diaminopimeloyl-D-ala-D-ala + 0.139553 UTP + 0.409798 L-Valine + 0.000330231 Zinc → 52.2462 ADP + 52.2462 H+ + 52.242 Phosphate + 0.749462 Diphosphate | cytosol | - | - | -
Sulfite reductase (ferredoxin dependent) | 8 H+ + Sulfite + 3 Ferredoxin (reduced form 4:2) → 3 H2O + Hydrogen sulfide + 3 Ferredoxin (oxidized form 4:2) | cytosol | - | - | -